Coenzyme A biosynthesis in Aliirhizobium cellulosilyticum

Class: Cofactor biosynthesis. Proteins placed by automatic annotation (unreviewed entries).

Sub-pathway: CoA from (R)-pantothenate
Step 1 of 5: pantothenate kinase (EC 2.7.1.33). Genes: coaA (GGE31_005162, A0A7W6V3D5)
  (R)-pantothenate + ATP = (R)-4'-phosphopantothenate + ADP + H(+) [RHEA:16373]
Step 3 of 5: phosphopantothenoylcysteine decarboxylase (EC 4.1.1.36); phosphopantothenate--cysteine ligase (CTP) (EC 6.3.2.5). Genes: coaBC (GGE31_003381, A0A7W6V1L8)
  N-[(R)-4-phosphopantothenoyl]-L-cysteine + H(+) = (R)-4'-phosphopantetheine + CO2 [RHEA:16793]
  (R)-4'-phosphopantothenate + L-cysteine + CTP = N-[(R)-4-phosphopantothenoyl]-L-cysteine + CMP + diphosphate + H(+) [RHEA:19397]
Step 4 of 5: pantetheine-phosphate adenylyltransferase (EC 2.7.7.3). Genes: coaD (GGE31_000419, A0A7W6Y238)
  (R)-4'-phosphopantetheine + ATP + H(+) = 3'-dephospho-CoA + diphosphate [RHEA:19801]
Step 5 of 5: dephospho-CoA kinase (EC 2.7.1.24). Genes: coaE (GGE31_005198, A0A7W6SCX8)
  3'-dephospho-CoA + ATP = ADP + CoA + H(+) [RHEA:18245]
